Organism: Horticoccus luteus KSB-15, genome GCF_019464535.1 (Verrucomicrobiota); 22 of 26 orthologous groups of one pathway present.

- AlaS, Alanyl-tRNA synthetase (COG0013; EC 6.1.1.7): K0B96_RS10355 (WP_220160830.1, 908 aa)
- AsnS, Aspartyl/asparaginyl-tRNA synthetase (COG0017; EC 6.1.1.22): K0B96_RS00705 (WP_220162681.1, 465 aa)
- ArgS, Arginyl-tRNA synthetase (COG0018; EC 6.1.1.19): K0B96_RS05305 (WP_220164636.1, 592 aa)
- AspS, Aspartyl-tRNA synthetase (COG0173; EC 6.1.1.12): K0B96_RS12665 (WP_220161260.1, 591 aa)
- CysS, Cysteinyl-tRNA synthetase (COG0215; EC 6.1.1.16): K0B96_RS03415 (WP_220163874.1, 458 aa)
- GatA, Asp-tRNAAsn/Glu-tRNAGln amidotransferase A subunit or related amidase (COG0154; EC 6.3.5.7): K0B96_RS06150 (WP_220165019.1, 412 aa), K0B96_RS14535 (WP_220161606.1, 487 aa)
- GatB, Asp-tRNAAsn/Glu-tRNAGln amidotransferase B subunit (COG0064): K0B96_RS14530 (WP_220161605.1, 485 aa)
- GatC, Asp-tRNAAsn/Glu-tRNAGln amidotransferase C subunit (COG0721): K0B96_RS14540 (WP_220161607.1, 95 aa)
- GRS1, Glycyl-tRNA synthetase (COG0423; EC 6.1.1.14): K0B96_RS17085 (WP_220162265.1, 508 aa)
- HisS, Histidyl-tRNA synthetase (COG0124; EC 6.1.1.21): K0B96_RS07995 (WP_220165859.1, 434 aa)
- IleS, Isoleucyl-tRNA synthetase (COG0060; EC 6.1.1.5): K0B96_RS08985 (WP_220166300.1, 948 aa)
- LeuS, Leucyl-tRNA synthetase (COG0495; EC 6.1.1.4): K0B96_RS10095 (WP_220160780.1, 856 aa)
- LysU, Lysyl-tRNA synthetase (class II) (COG1190; EC 6.1.1.6): K0B96_RS05130 (WP_220164550.1, 496 aa)
- MetG, Methionyl-tRNA synthetase (COG0143; EC 6.1.1.10): K0B96_RS10255 (WP_220160811.1, 515 aa)
- PheS, Phenylalanyl-tRNA synthetase alpha subunit (COG0016; EC 6.1.1.20): K0B96_RS14550 (WP_220161609.1, 347 aa)
- PheT, Phenylalanyl-tRNA synthetase beta subunit (COG0072; EC 6.1.1.20): K0B96_RS14545 (WP_220161608.1, 819 aa)
- ProS, Prolyl-tRNA synthetase (COG0442; EC 6.1.1.15): K0B96_RS06185 (WP_220165040.1, 590 aa)
- SerS, Seryl-tRNA synthetase (COG0172; EC 6.1.1.11): K0B96_RS07280 (WP_220165545.1, 422 aa)
- TrpS, Tryptophanyl-tRNA synthetase (COG0180; EC 6.1.1.2): K0B96_RS12855 (WP_220161291.1, 321 aa)
- TyrS, Tyrosyl-tRNA synthetase (COG0162; EC 6.1.1.1): K0B96_RS09030 (WP_220166322.1, 425 aa)
- ThrS, Threonyl-tRNA synthetase (COG0441; EC 6.1.1.3): K0B96_RS03410 (WP_220163872.1, 643 aa)
- ValS, Valyl-tRNA synthetase (COG0525; EC 6.1.1.9): K0B96_RS10880 (WP_220160928.1, 923 aa)
Not found in this genome: GlyS (COG0751), GlyQ (COG0752), LysS (COG1384), SepRS (COG2024)

Pathway or system: Aminoacyl-tRNA synthetases.
